EMBL GEMs Halocynthiibacter namhaensis RA2 3: Nucleotide Salvage Pathway
Organism: Halocynthiibacter namhaensis RA2 3
90 reactions and 46 genes.
The model file names no subsystems; reactions are grouped by the subsystem or pathway that their identifiers have in BiGG, VMH, KEGG or MetaCyc, so a group may be only a fragment of its pathway.

reaction | equation | compartment | EC | gene rule | PMID
ADK1: Adenylate kinase | AMP + ATP <-> 2 ADP | cytosol | 2.7.4.3 | WP_039018832.1 | -
ADK3: Adentylate kinase (GTP) | AMP + GTP <-> ADP + GDP | cytosol | 2.7.4.4 | WP_039018832.1 | -
ADNCYC: Adenylate cyclase | ATP -> CAMP + Diphosphate | cytosol | 4.6.1.1 | - | -
PDE1: 3',5'-cyclic-nucleotide phosphodiesterase | CAMP + H2O -> AMP + H+ | cytosol | 3.1.4.53 | WP_039020187.1 or WP_082005633.1 | -
AMPN: AMP nucleosidase | AMP + H2O -> Adenine + Alpha-D-Ribose 5-phosphate | cytosol | 3.2.2.4 | WP_039018388.1 | -
ADD: Adenine deaminase | Adenine + H+ + H2O -> Hypoxanthine + Ammonium | cytosol | 3.5.4.2 | WP_039018387.1 | -
HXAND: Hypoxanthine dehydrogenase | H2O + Hypoxanthine + Nicotinamide adenine dinucleotide -> H+ + Nicotinamide adenine dinucleotide - reduced + Xanthine | cytosol | 1.17.1.4 | WP_039017130.1 or WP_039018447.1 or WP_052245319.1 | -
PUNP7: Purine-nucleoside phosphorylase (Xanthosine) | Phosphate + Xanthosine <-> Alpha-D-Ribose 1-phosphate + Xanthine | cytosol | 2.4.2.1 | WP_082005696.1 | -
PUNP1: Purine-nucleoside phosphorylase (Adenosine) | Adenosine + Phosphate <-> Adenine + Alpha-D-Ribose 1-phosphate | cytosol | 2.4.2.1 | WP_082005696.1 | -
ADPT: Adenine phosphoribosyltransferase | Adenine + 5-Phospho-alpha-D-ribose 1-diphosphate -> AMP + Diphosphate | cytosol | 2.4.2.8 | WP_039020071.1 | -
PUNP2: Purine-nucleoside phosphorylase (Deoxyadenosine) | Deoxyadenosine + Phosphate <-> 2-Deoxy-D-ribose 1-phosphate + Adenine | cytosol | 2.4.2.1 | WP_082005696.1 | -
DURIPP: Deoxyuridine phosphorylase | Deoxyuridine + Phosphate <-> 2-Deoxy-D-ribose 1-phosphate + Uracil | cytosol | 2.4.2.4 | WP_039018216.1 or WP_082005696.1 | -
PUNP4: Purine-nucleoside phosphorylase (Deoxyguanosine) | Deoxyguanosine + Phosphate <-> 2-Deoxy-D-ribose 1-phosphate + Guanine | cytosol | 2.4.2.4 | WP_082005696.1 | -
PUNP6: Purine-nucleoside phosphorylase (Deoxyinosine) | Deoxyinosine + Phosphate <-> 2-Deoxy-D-ribose 1-phosphate + Hypoxanthine | cytosol | 2.4.2.4 | WP_082005696.1 | -
TMDPP: Thymidine phosphorylase | Phosphate + Thymidine <-> 2-Deoxy-D-ribose 1-phosphate + Thymine | cytosol | 2.4.2.4 | WP_039018216.1 | -
HXPRT: Hypoxanthine phosphoribosyltransferase (Hypoxanthine) | Hypoxanthine + 5-Phospho-alpha-D-ribose 1-diphosphate -> IMP + Diphosphate | cytosol | 2.4.2.8 | WP_039018117.1 or WP_039019097.1 | -
PUNP5: Purine-nucleoside phosphorylase (Inosine) | Inosine + Phosphate <-> Hypoxanthine + Alpha-D-Ribose 1-phosphate | cytosol | 2.4.2.15 | WP_082005696.1 | -
PUNP3: Purine-nucleoside phosphorylase (Guanosine) | Guanosine + Phosphate <-> Guanine + Alpha-D-Ribose 1-phosphate | cytosol | 2.4.2.15 | WP_082005696.1 | -
GUAD: Guanine deaminase | Guanine + H+ + H2O -> Ammonium + Xanthine | cytosol | 3.5.4.3 | WP_039018615.1 | -
XAND: Xanthine dehydrogenase | H2O + Nicotinamide adenine dinucleotide + Xanthine -> H+ + Nicotinamide adenine dinucleotide - reduced + Urate | cytosol | 1.17.1.4 | WP_039017130.1 or WP_039018447.1 or WP_052245319.1 | -
XPPT: Xanthine phosphoribosyltransferase | 5-Phospho-alpha-D-ribose 1-diphosphate + Xanthine -> Diphosphate + Xanthosine 5'-phosphate | cytosol | 2.4.2.8 | WP_039019097.1 | -
NTD10: 5'-nucleotidase (XMP) | H2O + Xanthosine 5'-phosphate -> Phosphate + Xanthosine | cytosol | 3.1.3.5 | WP_039019974.1 | -
XTSNH: Xanthosine hydrolase | H2O + Xanthosine -> D-Ribose + Xanthine | cytosol | 3.2.2.1 | WP_039019166.1 or WP_082005643.1 | -
GUAPRT: Guanine phosphoribosyltransferase | Guanine + 5-Phospho-alpha-D-ribose 1-diphosphate -> GMP + Diphosphate | cytosol | 2.4.2.8 | WP_039018117.1 or WP_039019097.1 | -
GK1: Guanylate kinase (GMP:ATP) | ATP + GMP <-> ADP + GDP | cytosol | 2.7.4.8 | WP_039019695.1 | -
NTD9: 5'-nucleotidase (GMP) | GMP + H2O -> Guanosine + Phosphate | cytosol | 3.1.3.5 | WP_039019974.1 | -
UPPRT: Uracil phosphoribosyltransferase | 5-Phospho-alpha-D-ribose 1-diphosphate + Uracil -> Diphosphate + UMP | cytosol | 2.4.2.9 | WP_039018213.1 | -
NTD2: 5'-nucleotidase (UMP) | H2O + UMP -> Phosphate + Uridine | cytosol | 3.1.3.5 | WP_039019974.1 | -
UMPK: UMP kinase | ATP + UMP <-> ADP + UDP | cytosol | 2.7.4.4 | WP_039016883.1 or WP_082005626.1 | -
ATPHs: ATP amine hydrolysis (spontaneous) | ATP + H+ + H2O -> ITP + Ammonium | cytosol | 3.5.4.18 | none (spontaneous) | -
ADK4: Adentylate kinase (ITP) | AMP + ITP <-> ADP + IDP | cytosol | - | WP_039018832.1 | -
NTP10: Nucleoside-triphosphatase (ITP) | H2O + ITP -> H+ + IDP + Phosphate | cytosol | 3.6.1.5 | WP_039016962.1 | -
NTPP9: Nucleoside triphosphate pyrophosphorylase (itp) | H2O + ITP -> H+ + IMP + Diphosphate | cytosol | 3.6.1.8 | WP_039018416.1 | -
CSND: Cytosine deaminase | Cytosine + H+ + H2O -> Ammonium + Uracil | cytosol | 3.5.4.1 | WP_039017760.1 | -
CYTK1: Cytidylate kinase (CMP) | ATP + CMP <-> ADP + CDP | cytosol | 2.7.4.25 | WP_039016883.1 | -
NDPK3: Nucleoside-diphosphate kinase (ATP:CDP) | ATP + CDP <-> ADP + CTP | cytosol | 2.7.4.6 | WP_039018832.1 or WP_039019148.1 | -
NTP5: Nucleoside-triphosphatase (CTP) | CTP + H2O -> CDP + H+ + Phosphate | cytosol | 3.6.1.5 | WP_039016962.1 | -
RNDR3: Ribonucleoside-diphosphate reductase (CDP) | CDP + Reduced thioredoxin -> DCDP + H2O + Oxidized thioredoxin | cytosol | 1.17.4.1 | WP_039018405.1 or WP_039018536.1 or WP_039019093.1 or WP_039019506.1 | -
CYTK2: Cytidylate kinase (dCMP) | ATP + DCMP <-> ADP + DCDP | cytosol | 2.7.4.25 | WP_039016883.1 | -
NDPK7: Nucleoside-diphosphate kinase (ATP:dCDP) | ATP + DCDP <-> ADP + DCTP | cytosol | 2.7.4.6 | WP_039018832.1 or WP_039019148.1 | -
NTPP3: Nucleoside triphosphate pyrophosphorylase (dctp) | DCTP + H2O -> DCMP + H+ + Diphosphate | cytosol | 3.6.1.65 | WP_039018488.1 or WP_039019164.1 | -
NTD3: 5'-nucleotidase (dCMP) | DCMP + H2O -> Deoxycytidine + Phosphate | cytosol | 3.1.3.89 | WP_039018040.1 or WP_039019974.1 | -
DCYTD: Deoxycytidine deaminase | Deoxycytidine + H+ + H2O -> Deoxyuridine + Ammonium | cytosol | 3.5.4.5 | WP_039018217.1 | -
DURIK1: Deoxyuridine kinase (ATP:Deoxyuridine) | ATP + Deoxyuridine -> ADP + DUMP + H+ | cytosol | 2.7.1.21 | WP_039016997.1 | -
NTD1: 5'-nucleotidase (dUMP) | DUMP + H2O -> Deoxyuridine + Phosphate | cytosol | 3.1.3.89 | WP_039018040.1 or WP_039019974.1 | -
TMDS: Thymidylate synthase | DUMP + 5,10-Methylenetetrahydrofolate -> 7,8-Dihydrofolate + DTMP | cytosol | 2.1.1.45 | WP_039020134.1 | -
DTMPK: DTMP kinase | ATP + DTMP <-> ADP + DTDP | cytosol | 2.7.4.9 | WP_039017407.1 | -
NDPK4: Nucleoside-diphosphate kinase (ATP:dTDP) | ATP + DTDP <-> ADP + DTTP | cytosol | 2.7.4.6 | WP_039018832.1 or WP_039019148.1 | -
NTPP7: Nucleoside triphosphate pyrophosphorylase (dttp) | DTTP + H2O -> DTMP + H+ + Diphosphate | cytosol | 3.6.1.19 | WP_039019164.1 | -
NTD5: 5'-nucleotidase (dTMP) | DTMP + H2O -> Phosphate + Thymidine | cytosol | 3.1.3.89 | WP_039018040.1 or WP_039019974.1 | -
TMDK1: Thymidine kinase (ATP:thymidine) | ATP + Thymidine -> ADP + DTMP + H+ | cytosol | 2.7.1.21 | WP_039016997.1 | -
URIDK2r: Uridylate kinase (dUMP) | ATP + DUMP <-> ADP + DUDP | cytosol | 2.7.4.9 | WP_039016883.1 or WP_082005626.1 | -
NDPK6: Nucleoside-diphosphate kinase (ATP:dUDP) | ATP + DUDP <-> ADP + DUTP | cytosol | 2.7.4.6 | WP_039018832.1 or WP_039019148.1 | -
DUTPDP: DUTP diphosphatase | DUTP + H2O -> DUMP + H+ + Diphosphate | cytosol | 3.6.1.23 | WP_039018678.1 | -
NTPP4: Nucleoside triphosphate pyrophosphorylase (ctp) | CTP + H2O -> CMP + H+ + Diphosphate | cytosol | 3.6.1.8 | WP_039018488.1 or WP_039019164.1 | -
DGUNC: Diguanylate cyclase | 2 GTP -> 2 Diphosphate + Cyclic diguanosine monophosphate | cytosol | - | WP_039017496.1 or WP_039019698.1 or WP_052245172.1 or WP_082005633.1 or WP_082005812.1 | -
GTPH1: GTP diphosphohydrolase | GTP + 2 H2O -> GMP + 2 H+ + 2 Phosphate | cytosol | 3.6.1.5 | WP_039017307.1 | -
GTPHs: GTP amine hydrolysis (spontaneous) | GTP + H+ + H2O -> Ammonium + XTP | cytosol | - | none (spontaneous) | -
NTPP11: Nucleoside triphosphate pyrophosphorylase (xtp) | H2O + XTP -> H+ + Diphosphate + Xanthosine 5'-phosphate | cytosol | 3.6.1.66 | WP_039018416.1 | -
LDGUNPD: Linear diguanylate phosphodiesterase | H2O + 5-Phosphoguanylyl(3->5)guanosine -> 2 GMP + H+ | cytosol | - | - | -
NDPK1: Nucleoside-diphosphate kinase (ATP:GDP) | ATP + GDP <-> ADP + GTP | cytosol | 2.7.4.6 | WP_039018832.1 or WP_039019148.1 | -
NDPK2: Nucleoside-diphosphate kinase (ATP:UDP) | ATP + UDP <-> ADP + UTP | cytosol | 2.7.4.6 | WP_039018832.1 or WP_039019148.1 | -
NTPP8: Nucleoside triphosphate pyrophosphorylase (utp) | H2O + UTP -> H+ + Diphosphate + UMP | cytosol | 3.6.1.8 | WP_039019164.1 | -
NNATr: Nicotinate-nucleotide adenylyltransferase | ATP + H+ + Nicotinate D-ribonucleotide <-> Deamino-NAD+ + Diphosphate | cytosol | 2.7.7.18 | WP_039020113.1 | -
NTD4: 5'-nucleotidase (CMP) | CMP + H2O -> Cytidine + Phosphate | cytosol | 3.1.3.91 | WP_039019974.1 | -
CYTD: Cytidine deaminase | Cytidine + H+ + H2O -> Ammonium + Uridine | cytosol | 3.5.4.5 | WP_039018217.1 | -
NTD7: 5'-nucleotidase (AMP) | AMP + H2O -> Adenosine + Phosphate | cytosol | 3.1.3.5 | WP_039019974.1 | -
ADA: Adenosine deaminase | Adenosine + H+ + H2O -> Inosine + Ammonium | cytosol | 3.5.4.4 | WP_039018214.1 | -
INSH: Inosine hydrolase | H2O + Inosine -> Hypoxanthine + D-Ribose | cytosol | 3.2.2.8 | WP_039019166.1 or WP_082005643.1 | -
ADNK1: Adenosine kinase | Adenosine + ATP -> ADP + AMP + H+ | cytosol | 2.7.1.74 | WP_039018832.1 | -
NTP3: Nucleoside-triphosphatase (GTP) | GTP + H2O -> GDP + H+ + Phosphate | cytosol | 3.6.5.6 | WP_039016962.1 | -
NTPP2: Nucleoside triphosphate pyrophosphorylase (gtp) | GTP + H2O -> GMP + H+ + Diphosphate | cytosol | 3.6.1.8 | WP_039018488.1 or WP_039019164.1 | -
NTPP6: Nucleoside triphosphate pyrophosphorylase (atp) | ATP + H2O -> AMP + H+ + Diphosphate | cytosol | 3.6.1.8 | WP_039019164.1 | -
RNDR1: Ribonucleoside-diphosphate reductase (ADP) | ADP + Reduced thioredoxin -> DADP + H2O + Oxidized thioredoxin | cytosol | 1.17.4.1 | WP_039018405.1 or WP_039018536.1 or WP_039019093.1 or WP_039019506.1 | -
DADK: Deoxyadenylate kinase | ATP + DAMP <-> ADP + DADP | cytosol | 2.7.4.3 | WP_039018832.1 | -
NDPK8: Nucleoside-diphosphate kinase (ATP:dADP) | ATP + DADP <-> ADP + DATP | cytosol | 2.7.4.6 | WP_039018832.1 or WP_039019148.1 | -
DATPHs: DATP amine hydrolysis (spontaneous) | DATP + H+ + H2O -> DITP + Ammonium | cytosol | - | none (spontaneous) | -
NTPP10: Nucleoside triphosphate pyrophosphorylase (ditp) | DITP + H2O -> DIMP + H+ + Diphosphate | cytosol | 3.6.1.66 | WP_039018416.1 | -
NTD12: 5'-nucleotidase (dIMP) | DIMP + H2O -> Deoxyinosine + Phosphate | cytosol | - | WP_039018040.1 | -
NTPP5: Nucleoside triphosphate pyrophosphorylase (datp) | DATP + H2O -> DAMP + H+ + Diphosphate | cytosol | 3.6.1.19 | WP_039019164.1 | -
NTD6: 5'-nucleotidase (dAMP) | DAMP + H2O -> Deoxyadenosine + Phosphate | cytosol | 3.1.3.89 | WP_039018040.1 or WP_039019974.1 | -
DADA: Deoxyadenosine deaminase | Deoxyadenosine + H+ + H2O -> Deoxyinosine + Ammonium | cytosol | 3.5.4.4 | WP_039018214.1 | -
RNDR2: Ribonucleoside-diphosphate reductase (GDP) | GDP + Reduced thioredoxin -> DGDP + H2O + Oxidized thioredoxin | cytosol | 1.17.4.1 | WP_039018405.1 or WP_039018536.1 or WP_039019093.1 or WP_039019506.1 | -
DGK1: Deoxyguanylate kinase (dGMP:ATP) | ATP + DGMP <-> ADP + DGDP | cytosol | 2.7.4.8 | WP_039019695.1 | -
NDPK5: Nucleoside-diphosphate kinase (ATP:dGDP) | ATP + DGDP <-> ADP + DGTP | cytosol | 2.7.4.6 | WP_039018832.1 or WP_039019148.1 | -
NTPP1: Nucleoside triphosphate pyrophosphorylase (dgtp) | DGTP + H2O -> DGMP + H+ + Diphosphate | cytosol | 3.6.1.19 | WP_039018488.1 or WP_039019164.1 | -
NTD8: 5'-nucleotidase (dGMP) | DGMP + H2O -> Deoxyguanosine + Phosphate | cytosol | 3.1.3.89 | WP_039018040.1 or WP_039019974.1 | -
NTPTP1: Nucleoside triphosphate tripolyhydrolase | DGTP + H2O -> Deoxyguanosine + Inorganic triphosphate | cytosol | 3.1.5.1 | WP_039019205.1 or WP_039019677.1 | -
RNDR4: Ribonucleoside-diphosphate reductase (UDP) | Reduced thioredoxin + UDP -> DUDP + H2O + Oxidized thioredoxin | cytosol | 1.17.4.1 | WP_039018405.1 or WP_039018536.1 or WP_039019093.1 or WP_039019506.1 | -
RNDR4b: Ribonucleoside-diphosphate reductase (UDP) (glutaredoxin) | Glutaredoxin (reduced) + UDP -> DUDP + Glutaredoxin (oxidized) + H2O | cytosol | - | - | -